Malonyl-CoA biosynthesis in Lentilactobacillus buchneri subsp. silagei CD034

Class: Lipid metabolism. Proteins placed by automatic annotation (unreviewed entries).

Sub-pathway: malonyl-CoA from acetyl-CoA
Step 1 of 1: biotin carboxylase (EC 6.3.4.14). Genes: accC (LBUCD034_1732, J9W2K9)
  N(6)-biotinyl-L-lysyl-[protein] + hydrogencarbonate + ATP = N(6)-carboxybiotinyl-L-lysyl-[protein] + ADP + phosphate + H(+) [RHEA:13501]
Step 1 of 1: acetyl-CoA carboxytransferase (EC 2.1.3.15). Genes: accD (LBUCD034_1731, J9W519), accA (LBUCD034_1730, J9W9C8)
  N(6)-carboxybiotinyl-L-lysyl-[protein] + acetyl-CoA = N(6)-biotinyl-L-lysyl-[protein] + malonyl-CoA [RHEA:54728]
